A KEGG organism pathway
Organism: Micromys minutus (European harvest mouse)
Genes are placed on KEGG's reference pathway by orthology. The organism may not use every step.
Only part of this genome's gene assignments is listed here.

[Reactions]
L-Glutamine => Carbamoyl phosphate. 2 ATP + L-Glutamine + HCO3- + H2O <=> 2 ADP + Orthophosphate + L-Glutamate + Carbamoyl phosphate (R00575, EC 6.3.5.5). Catalysed by carbamoyl-phosphate synthase / aspartate carbamoyltransferase / dihydroorotase: CAD (308423622).
Carbamoyl phosphate => N-Carbamoyl-L-aspartate. Carbamoyl phosphate + L-Aspartate <=> Orthophosphate + N-Carbamoyl-L-aspartate (R01397, EC 2.1.3.2). Catalysed by carbamoyl-phosphate synthase / aspartate carbamoyltransferase / dihydroorotase: CAD.
N-Carbamoyl-L-aspartate <=> (S)-Dihydroorotate. (S)-Dihydroorotate + H2O <=> N-Carbamoyl-L-aspartate (R01993, EC 3.5.2.3). Catalysed by carbamoyl-phosphate synthase / aspartate carbamoyltransferase / dihydroorotase: CAD.
UDP => dUDP. dUDP + Thioredoxin disulfide + H2O <=> Thioredoxin + UDP (R02018, EC 1.17.4.1). Catalysed by ribonucleoside-diphosphate reductase subunit M2: RRM2B (308414151), RRM2 (308425390).
dTMP => dTDP. ATP + dTMP <=> ADP + dTDP (R02094, EC 2.7.4.9). Catalysed by dTMP kinase: DTYMK (308433432).
UMP => Uridine. UMP + H2O <=> Uridine + Orthophosphate (R00963, EC 3.1.3.5). Catalysed by 5'-nucleotidase: NT5C2 (308416468), NT5C (308425042), NT5M (308426725), NT5C1B (308437566).
Uridine => UMP. ATP + Uridine <=> ADP + UMP (R00964, EC 2.7.1.48). Catalysed by uridine kinase: UCK2 (308414223), UCKL1 (308427324), UCK1 (308428653).
Uridine => UMP. UTP + Uridine <=> UDP + UMP (R00967). Catalysed by uridine kinase: UCK2, UCKL1, UCK1.
Uridine => UMP. GTP + Uridine <=> GDP + UMP (R00968, EC 2.7.1.48). Catalysed by uridine kinase: UCK2, UCKL1, UCK1.
Uridine => UMP. ITP + Uridine <=> IDP + UMP (R00970). Catalysed by uridine kinase: UCK2, UCKL1, UCK1.
Uridine <=> Uracil. Uridine + Orthophosphate <=> Uracil + alpha-D-Ribose 1-phosphate (R01876, EC 2.4.2.3). Catalysed by uridine phosphorylase: UPP1 (308414919), UPP2 (308428856).
Uridine => UMP. dGTP + Uridine <=> dGDP + UMP (R01880). Catalysed by uridine kinase: UCK2, UCKL1, UCK1.
Uridine => UMP. dTTP + Uridine <=> dTDP + UMP (R02097). Catalysed by uridine kinase: UCK2, UCKL1, UCK1.
Uridine => UMP. dCTP + Uridine <=> dCDP + UMP (R02327). Catalysed by uridine kinase: UCK2, UCKL1, UCK1.
Uridine => UMP. dUTP + Uridine <=> dUDP + UMP (R02332). Catalysed by uridine kinase: UCK2, UCKL1, UCK1.
dUMP => dUDP. ATP + dUMP <=> ADP + dUDP (R02098, EC 2.7.4.9). Catalysed by dTMP kinase: DTYMK.
dUMP => Deoxyuridine. dUMP + H2O <=> Deoxyuridine + Orthophosphate (R02102, EC 3.1.3.5). Catalysed by 5'-nucleotidase: NT5C2, NT5C, NT5M, NT5C1B.
Deoxyuridine <=> Uracil. Deoxyuridine + Orthophosphate <=> Uracil + 2-Deoxy-D-ribose 1-phosphate (R02484, EC 2.4.2.3). Catalysed by uridine phosphorylase: UPP1, UPP2.
dTMP => Thymidine. dTMP + H2O <=> Thymidine + Orthophosphate (R01569, EC 3.1.3.5). Catalysed by 5'-nucleotidase: NT5C2, NT5C, NT5M, NT5C1B.
dTTP => dTMP. dTTP + H2O <=> dTMP + Diphosphate (R11323, EC 3.6.1.9). Catalysed by ectonucleotide pyrophosphatase/phosphodiesterase family member 1/3: ENPP1 (308430044), ENPP3 (308430372).
UTP => UMP. UTP + H2O <=> UMP + Diphosphate (R00662, EC 3.6.1.9). Catalysed by ectonucleotide pyrophosphatase/phosphodiesterase family member 1/3: ENPP1, ENPP3.
CTP => CMP. CTP + H2O <=> CMP + Diphosphate (R00515, EC 3.6.1.9). Catalysed by ectonucleotide pyrophosphatase/phosphodiesterase family member 1/3: ENPP1, ENPP3.
Cytidine => CMP. ATP + Cytidine <=> ADP + CMP (R00513, EC 2.7.1.48). Catalysed by uridine kinase: UCK2, UCKL1, UCK1.
CMP => Cytidine. CMP + H2O <=> Cytidine + Orthophosphate (R00511, EC 3.1.3.5). Catalysed by 5'-nucleotidase: NT5C2, NT5C, NT5M, NT5C1B.
Cytidine => CMP. UTP + Cytidine <=> UDP + CMP (R00516). Catalysed by uridine kinase: UCK2, UCKL1, UCK1.
CDP => dCDP. dCDP + Thioredoxin disulfide + H2O <=> Thioredoxin + CDP (R02024, EC 1.17.4.1). Catalysed by ribonucleoside-diphosphate reductase subunit M2: RRM2B, RRM2.
dCMP => Deoxycytidine. dCMP + H2O <=> Deoxycytidine + Orthophosphate (R01664, EC 3.1.3.5). Catalysed by 5'-nucleotidase: NT5C2, NT5C, NT5M, NT5C1B.
Deoxycytidine => Deoxyuridine. Deoxycytidine + H2O <=> Deoxyuridine + Ammonia (R02485, EC 3.5.4.5). Catalysed by cytidine deaminase: CDA (308424850).
Cytidine => CMP. GTP + Cytidine <=> GDP + CMP (R00517, EC 2.7.1.48). Catalysed by uridine kinase: UCK2, UCKL1, UCK1.
Cytidine => CMP. dATP + Cytidine <=> dADP + CMP (R01548). Catalysed by uridine kinase: UCK2, UCKL1, UCK1.
Cytidine => Uridine. Cytidine + H2O <=> Uridine + Ammonia (R01878, EC 3.5.4.5). Catalysed by cytidine deaminase: CDA.
Cytidine => CMP. dGTP + Cytidine <=> dGDP + CMP (R02091). Catalysed by uridine kinase: UCK2, UCKL1, UCK1.
Cytidine => CMP. dCTP + Cytidine <=> dCDP + CMP (R02371). Catalysed by uridine kinase: UCK2, UCKL1, UCK1.
Cytidine => CMP. dUTP + Cytidine <=> dUDP + CMP (R02372). Catalysed by uridine kinase: UCK2, UCKL1, UCK1.

The pathway described above: Pyrimidine metabolism - Micromys minutus (European harvest mouse)
KEGG pathway mmiu00240
Class: Metabolism > Nucleotide metabolism
